Organism: Ovis aries

Receptors in cell-cell communication lists:
1. FZD1: listed by ConnectomeDB2025; inferred from the human pair; PMID 28733458
2. FZD10: listed by ConnectomeDB2025; inferred from the human pair; PMID 29844390
3. FZD5: listed by ConnectomeDB2025; inferred from the human pair; PMID 28733458
4. FZD8: listed by ConnectomeDB2025; inferred from the human pair; PMID 28733458
5. LRP6: listed by ConnectomeDB2025; inferred from the human pair; PMID 20713706

Ligand: WNT10A